Pathway: Carbapenem biosynthesis - Kwoniella pini
KEGG pathway kpin00332
Organism: Kwoniella pini (Eukaryotes > Fungi > Basidiomycetes > Tremellomycetes)
Genes are placed on KEGG's reference pathway by orthology. The organism may not use every step.
Class: Metabolism > Biosynthesis of other secondary metabolites

Carbapenems are broad-spectrum beta-lactam antibiotics, which are often considered as the antibiotics of last resort. A naturally occurring carbapenem, thienamycin, was first discovered in Streptomyces cattleya. This diagram shows how a simple carbapenem, carbapenem-3-carboxylate, is synthesized from malonyl-CoA and pyrroline-5-carboxylate. For structurally complex carbapenems, such as thienamycin, olivanic acid, epi-thienamycin and carbapenems of the OA-6129 group, uncertainty remains about the mechanism and timing for the inversion of the C-5 carbapenam bridgehead, the desaturation of the C-2/C-3 bond and the attachment of the C-2 and C-6 side chains.

Reactions
- L-Glutamate => L-Glutamyl 5-phosphate. ATP + L-Glutamate <=> ADP + L-Glutamyl 5-phosphate (R00239, EC 2.7.2.11). Catalysed by glutamate 5-kinase: I206_100532 (30169164).
- L-Glutamyl 5-phosphate => L-Glutamate 5-semialdehyde. L-Glutamate 5-semialdehyde + Orthophosphate + NADP+ <=> L-Glutamyl 5-phosphate + NADPH + H+ (R03313, EC 1.2.1.41). Catalysed by glutamate-5-semialdehyde dehydrogenase: I206_101692 (30174709).
